Organism: Vaccinium macrocarpon
Source: MapMan bin assignment (PLAZA 5.0)

Genes assigned to this bin (9):
vmacro08869 vmacro14312 vmacro02514 vmacro04667 vmacro04037 vmacro04036 vmacro04294 vmacro14953 vmacro03321

MapMan bin: Multi-process regulation > Rop-GTPase regulatory system > ROP-activating protein (RopGAP)
Identifier: 27.4.2
Parent bin: Multi-process regulation > Rop-GTPase regulatory system
